Glycogen biosynthesis in Hypholoma sublateritium FD-334 SS-4

Class: Glycan biosynthesis. Proteins placed by automatic annotation (unreviewed entries).

Member: glycogen(starch) synthase (EC 2.4.1.11). Genes: HYPSUDRAFT_144357 (A0A0D2PFF2)
  [(1->4)-alpha-D-glucosyl](n) + UDP-alpha-D-glucose = [(1->4)-alpha-D-glucosyl](n+1) + UDP + H(+) [RHEA:18549]
Other members. Genes: HYPSUDRAFT_1062085 (A0A0D2QE24)
